Organism: Thinocorus orbignyianus. Proteins placed by automatic annotation (unreviewed entries).

Member: dihydropyrimidine dehydrogenase (NADP(+)) (EC 1.3.1.2). Genes: Dpyd (THIORB_R05017, A0A7L1XL41)
  5,6-dihydrouracil + NADP(+) = uracil + NADPH + H(+) [RHEA:18093]
  5,6-dihydrothymine + NADP(+) = thymine + NADPH + H(+) [RHEA:58284]

Pathway: beta-alanine biosynthesis (amino-acid biosynthesis) in Thinocorus orbignyianus.
